[NiFe] hydrogenase maturation in Denitrobacterium detoxificans

Class: Protein modification. Proteins placed by automatic annotation (unreviewed entries).

Member. Genes: SAMN02910314_00280 (A0A172RVX9)
  C-terminal L-cysteinyl-[HypE protein] + carbamoyl phosphate + ATP + H2O = C-terminal S-carboxamide-L-cysteinyl-[HypE protein] + AMP + phosphate + diphosphate + H(+) [RHEA:55636]
